Pathway: Bacterial secretion system - Staphylococcus xylosus SMQ-121
KEGG pathway sxl03070
Organism: Staphylococcus xylosus SMQ-121 (Prokaryotes > Bacteria > Bacilli > Staphylococcus)
Genes are placed on KEGG's reference pathway by orthology. The organism may not use every step.
Class: Environmental Information Processing > Membrane transport

Gram-negative bacteria secrete a wide range of proteins whose functions include biogenesis of organelles, such as pilli and flagella, nutrient acquisition, virulence, and efflux of drugs and other toxins. Six distinct secretion systems have been shown to mediate protein export through the inner and outer membranes of Gram-negative bacteria. These pathways are highly conserved throughout the Gram-negative bacterial species. In Gram-positive bacteria, secreted proteins are commonly translocated across the single membrane by the Sec pathway or the two-arginine (Tat) pathway.

## Genes
  SXYLSMQ121_1159: Protein-export membrane protein SecD [K12257]
  SXYLSMQ121_2230: Preprotein translocase subunit SecE [K03073]
  SXYLSMQ121_1913: Preprotein translocase subunit SecG [K03075]
  SXYLSMQ121_0715: Preprotein translocase secY subunit [K03076]
  SXYLSMQ121_1158: Preprotein translocase subunit YajC [K03210]
  SXYLSMQ121_0502: Inner membrane protein translocase component YidC, short form OxaI-like protein [K03217]
  SXYLSMQ121_0826: Inner membrane protein translocase component YidC, short form OxaI-like protein [K03217]
  SXYLSMQ121_1943: Protein export cytoplasm protein SecA ATPase RNA helicase [K03070; EC 7.4.2.8]
  SXYLSMQ121_1572: Signal recognition particle receptor protein FtsY (alpha subunit) [K03110]
  SXYLSMQ121_1570: Signal recognition particle, subunit Ffh SRP54 [K03106; EC 3.6.5.4]
